Aspirin ADME

Organism: Drosophila melanogaster
Source: Reactome R-DME-9749641; GO: xenobiotic metabolic process (GO:0006805)

Inferred computationally, by protein orthology, from the curated human pathway; names of forms and residue numbers follow that pathway's proteins.

Parent pathway: Drug ADME

PMID: 1980, 9210194, 22674043, 602882, 1673839, 3888490, 4208101, 4823623

Steps, following the curated links (steps without a link are placed after those that make their inputs):

1. BCHE hydrolyzes ASA-
Inputs: H2O + ASA-
Outputs: ST + H+ + acetate
Compartment: extracellular region
Catalyst: Ace, hydrolase activity, acting on ester bonds (EC 3.1)
Where:
  ASA- = acetylsalicylate
  ST = salicylate
PMID: 6777177, 6838677
Followed by: step 2

2. SLC22A7 transports ASA-,ST into liver cells
Inputs: ASA-, ST [extracellular region]
Outputs: ASA-, ST (hepatocyte) [cytosol]
Catalyst: Homologues of SLC22A7 isoform 2 [plasma membrane], secondary active transmembrane transporter activity
Where:
  ASA-, ST = any of ST, ASA-
  ASA-, ST (hepatocyte) = any of ST (hepatocyte), ASA- (hepatocyte)
  ST (hepatocyte) = salicylate
  ASA- (hepatocyte) = acetylsalicylate
  Homologues of SLC22A7 isoform 2 = any of Dmel\CG4630, Dmel\CG6006(1-548), CG31530-RA (CG44098)(1-548), CG8654-RA(1-548), Orct2(1-548), Balat(1-548), CT19169 (CG6126)(1-548), Dmel\CG6356(1-548), Orct(1-548), Dmel\CG7084(1-548), Dmel\CG4459(1-548), Dmel\CG4462(1-548), Dmel\CG4465(1-548), Dmel\CG6231(1-548), Dmel\CG16727(1-548), Dmel\CG17752(1-548), Dmel\CG17751(1-548), Dmel\CG7342(1-548), Dmel\CG7333(1-548), Dmel\CG8925(1-548), Dmel\CG14857(1-548), Dmel\CG14856(1-548), Dmel\CG14855(1-548), CarT(1-548), Dmel\CG7458(1-548), SLC22A(1-548), Dmel\CG5592(1-548), Dmel\CG10486(1-548), CG6596 (CG42269)(1-548)
PMID: 6487359, 11327718, 9650585

3. SLCO2B1-1 transports ASA- from extracellular region to cytosol of GI cells
Inputs: ASA- [extracellular region]
Outputs: ASA- (GI cell) [cytosol]
Catalyst: Oatp30B [plasma membrane], secondary active transmembrane transporter activity
Where:
  ASA- (GI cell) = acetylsalicylate
PMID: 18582575, 13929721, 15911216

4. CES2 hydrolyzes ASA-
Inputs: H2O + ASA- (GI cell)
Outputs: H+ + acetate + ST (GI cell)
Compartment: endoplasmic reticulum lumen
Catalyst: Homologues of CES2, carboxylesterase activity (EC 3.1.1.1)
Where:
  ST (GI cell) = salicylate
  Homologues of CES2 = any of CES2 (CG10175), Jhedup(27-559), Jhe(27-559), Nrt(27-559), CES2 (CG4382), clt(27-559), CES2 (CG6414), CES2 (CG4757)
PMID: 7206363, 22674043, 28677105, 5013373, 16943252, 16858120, 16837570

5. CES1,CES2 hydrolyze ASA- to ST
Inputs: H2O + ASA- (hepatocyte)
Outputs: ST (hepatocyte) + H+ + acetate
Compartment: endoplasmic reticulum lumen
Catalyst: CES1 trimer, CES2, carboxylic ester hydrolase activity (EC 3.1.1.1)
Where:
  CES1 trimer, CES2 = any of CES1 trimer, Homologues of CES2
  CES1 trimer = complex of 3 Homologues of CES1
  Homologues of CES1 = any of CES1 (CG10175), Jhedup(18-567), Jhe(18-567), Nrt(18-567), CES1 (CG4382), clt(18-567), CES1 (CG6414), CES1 (CG4757)
PMID: 7206363, 22674043, 28677105, 9144407, 5013373, 16943252, 16858120, 16837570

6. MCTs mediate proton-coupled transport of monocarboxylates and ketone bodies
Inputs: H+ [extracellular region] + MCT substrates [extracellular region]
Outputs: MCT substrates [cytosol] + H+ [cytosol]
Catalyst: SLC16A1:BSG [plasma membrane], monocarboxylic acid transmembrane transporter activity
Where:
  MCT substrates = any of LACT, ACA, bHBA, PYR, ASA-, ST
  LACT = (S)-lactic acid
  ACA = acetoacetic acid
  bHBA = 3-hydroxybutyrate
  PYR = pyruvate
  SLC16A1:BSG = complex of Homologues of SLC16A1, Homologues of BSG
  Homologues of SLC16A1 = any of Targ(1-500), Dmel\CG8028(1-500), Dmel\CG8389(1-500), Sln(1-500), hrm(1-500), Dmel\CG8468(1-500), chk(1-500), out(1-500), Yqy (CG8051)(1-500), Dmel\CG8034(1-500), Dmel\CG14196(1-500), Dmel\CG14195(1-500), Dmel\CG13907(1-500), Mct1(1-500)
  Homologues of BSG = any of Fas2(22-385), ImpL2(22-385), otk(22-385), otk2(22-385), BSG, tutl(22-385), bdl(22-385), Cont(22-385)
PMID: 8124722, 18582575, 24265240, 17701893, 13929721, 10590411, 15911216
Follows, from another pathway: SLC22A12 exchanges extracellular urate for cytosolic LACT (in Organic anion transport by SLC22 transporters)
Leads on, in another pathway, to: SLC22A12 exchanges extracellular urate for cytosolic LACT (in Organic anion transport by SLC22 transporters)

7. ABCC2, ABCC3 transport salicylate metabolites out of hepatic cells
Inputs: ATP [cytosol] + salicylate metabolites [cytosol] + H2O [cytosol]
Outputs: ADP [cytosol] + Pi [cytosol] + salicylate metabolites [extracellular region]
Catalyst: MRP(1-1545) [plasma membrane], ABC-type transporter activity
Where:
  salicylate metabolites = any of gentisuric acid, SUA, 2,3-dihydroxybenzoate, 2,5-dihydroxybenzoate, SAAG, SAPG
  SUA = salicyluric acid
  SAAG = salicylic acyl beta-D-glucuronide (1-)
  SAPG = 1-salicylate O-glucuronide(1-)
PMID: 11581266, 10220572

Genes (62): Ace, Balat, Bsg, CG10175, CG10486, CG13907, CG14195, CG14196, CG14855, CG14856, CG14857, CG16727, CG17751, CG17752, CG42269, CG4382, CG44098, CG4459, CG4462, CG4465, CG4630, CG4757, CG5592, CG6006, CG6126, CG6231, CG6356, CG6414, CG7084, CG7333, CG7342, CG7458, CG8028, CG8034, CG8051, CG8389, CG8468, CG8654, CG8925, CarT, Cont, Fas2, ImpL2, Jhe, Jhedup, MRP, Mct1, Nrt, Oatp30B, Orct, Orct2, SLC22A, Sln, Targ, bdl, chk, clt, hrm, otk, otk2, out, tutl